One subsystem of KBase model GCF_001618685.1, a genome-scale metabolic model of Geobacillus subterraneus: 11 reactions and 10 genes.
The model file names no subsystems; reactions are grouped by the subsystem or pathway that their identifiers have in BiGG, VMH, KEGG or MetaCyc, so a group may be only a fragment of its pathway.

- H2O + Nicotinamide ribonucleotide => Phosphate + N-Ribosylnicotinamide in the cytosol. Nicotinamide ribonucleotide phosphohydrolase (EC 3.1.3.5), encoded by GS3922_RS07690.
- Phosphate + N-Ribosylnicotinamide <=> H+ + Nicotinamide + Ribose 1-phosphate in the cytosol. N-Ribosylnicotinamide:orthophosphate ribosyltransferase (EC 2.4.2.1), encoded by GS3922_RS08675 and GS3922_RS04505.
- Phosphate + Nicotinate D-ribonucleoside <=> H+ + Niacin + Ribose 1-phosphate in the cytosol. Nicotinate D-ribonucleoside:orthophosphate ribosyltransferase (EC 2.4.2.1), encoded by GS3922_RS08675 and GS3922_RS04505.
- PPi + Nicotinate ribonucleotide <=> PRPP + Niacin in the cytosol. Nicotinate D-ribonucleotide:diphosphate phosphoribosyltransferase (EC 2.4.2.11), encoded by GS3922_RS07430.
- H+ + PRPP + Quinolinate => CO2 + PPi + Nicotinate ribonucleotide in the cytosol. Nicotinate-nucleotide:pyrophosphate phosphoribosyltransferase (carboxylating) (EC 2.4.2.19), encoded by GS3922_RS03190.
- H2O + Nicotinate ribonucleotide => Phosphate + Nicotinate D-ribonucleoside in the cytosol. Nicotinate D-ribonucleotide phosphohydrolase (EC 3.1.3.5), encoded by GS3922_RS07690.
- ATP + Nicotinate ribonucleotide <=> PPi + Deamido-NAD in the cytosol. ATP:nicotinamide-nucleotide adenylyltransferase (EC 2.7.7.1, 2.7.7.18), encoded by GS3922_RS03550.
- ATP + NH3 + Deamido-NAD => NAD + PPi + AMP + 2 H+ in the cytosol. deamido-NAD+:ammonia ligase (AMP-forming) (EC 6.3.1.5, 6.3.5.1), encoded by GS3922_RS03210.
- ATP + NAD <=> NADP + ADP + H+ in the cytosol. ATP:NAD+ 2'-phosphotransferase (EC 2.7.1.23), encoded by GS3922_RS05875.
- O2 + L-Aspartate => H2O2 + H+ + Iminoaspartate in the cytosol. L-aspartate:oxygen oxidoreductase (EC 1.4.3.16), encoded by GS3922_RS03185.
- Glycerone-phosphate + Iminoaspartate => 2 H2O + Phosphate + Quinolinate in the cytosol. glycerone phosphate:iminosuccinate alkyltransferase (cyclizing) (EC 2.5.1.72), encoded by GS3922_RS03195.

Genes: GS3922_RS03195, GS3922_RS07690, GS3922_RS03190, GS3922_RS03550, GS3922_RS08675, GS3922_RS04505, GS3922_RS07430, GS3922_RS05875, GS3922_RS03185, GS3922_RS03210

Subsystem: Nicotinate and nicotinamide metabolism